Organism: Alteromonas genovensis. Proteins placed by automatic annotation (unreviewed entries).

Sub-pathway: CTP from cytidine
Step 1 of 3: uridine/cytidine kinase (EC 2.7.1.48). Genes: GTQ48_14505 (A0A6N9THW1)
  uridine + ATP = UMP + ADP + H(+) [RHEA:16825]
  cytidine + ATP = CMP + ADP + H(+) [RHEA:24674]

Pathway: CTP biosynthesis via salvage pathway (pyrimidine metabolism) in Alteromonas genovensis.
